A KEGG organism pathway
Organism: Leishmania sp. Namibia (Eukaryotes > Protists > Euglenozoa > Kinetoplasts)
The steps and any description are KEGG's general ones. This genome's genes are matched to them by orthology.

Genes
- JIQ42_03541 (94187218): methylenetetrahydrofolate dehydrogenase (NADP+) / methenyltetrahydrofolate cyclohydrolase / formyltetrahydrofolate synthetase [K00288; EC 1.5.1.5, 3.5.4.9, 6.3.4.3]
- JIQ42_00683 (94184444): homocysteine S-methyltransferase [K00547; EC 2.1.1.10]
- JIQ42_06534 (94190141): 5-methyltetrahydrofolate--homocysteine methyltransferase [K00548; EC 2.1.1.13]
- JIQ42_03216 (94186903): glycine hydroxymethyltransferase [K00600; EC 2.1.2.1]
- JIQ42_04376 (94188035): glycine hydroxymethyltransferase [K00600; EC 2.1.2.1]
- JIQ42_00279 (94184049): folylpolyglutamate synthase [K01930; EC 6.3.2.17]
- JIQ42_00312 (94184081): ATP-binding cassette, subfamily G (WHITE), member 2 [K05681]

This pathway is Folate transport and metabolism - Leishmania sp. Namibia.
KEGG pathway lein04981
Class: Organismal Systems > Digestive system
